Glycoside Hydrolase family GH57_6

CAZy family.
Mechanism: Retaining a
Clan: GH-T
3D Structure Status: ( β / α ) 7 barrel
Catalytic Nucleophile/Base: Glu
Catalytic Proton Donor: Asp
Note: Subfamilies established in (Polacek et al., 2025) [PMID:40187459]

Activities (name, then the residues and bonds around the reacting bond, then the reactant):
EC 3.2.1.1: amylose endo-a-1,4-glucosidase aDGlcp 1,4 aDGlcp 1,4 aDGlcp 1,4 aDGlcp H2O
EC 2.4.1.25: 4-a-glucanotransferase aDGlcp 1,4 aDGlcp 1,4 aDGlcp 1,4 aDGlcp a-1,4-aDGlcp
Characterized enzymes:
α-amylase (Pcal_0672), EC 3.2.1.1 - Pyrobaculum calidifontis JCM 11548; GenBank ABO08098.1; UniProt A3MTY1
α-1,4-glucanotransferase / amylomaltase (PoGH57; C1N53_10890), EC 3.2.1.1, 2.4.1.25 - Pontibacter sp. SGAir0037; GenBank QCR22797.1; UniProt A0A4P8RDB5
α-amylase (Amo45; Thal_1401), EC 3.2.1.1 - Thermocrinis albus DSM 14484; GenBank ADC90030.1; UniProt D3SMQ0
α-amylase (Amy_GH57), EC 3.2.1.1 - uncultured bacterium; GenBank AEC23345.1; UniProt F4ZW71